A KEGG organism pathway
Organism: Temnothorax americanus (Eukaryotes > Animals > Insects > Hymenoptera)
Derived from the reference map by orthology, which does not show that the pathway is active here.
Only part of this genome's gene assignments is listed here.

## Interactions and regulation (reference wiring, genes placed by orthology)
* Vn activates Egfr.
* Egfr activates Shc and 143898964 [DOS].
* Shc activates Sos.
* Sos activates Ras85d.
* Ras85d activates Raf.
* Raf binds 14-3-3zeta.
* Raf phosphorylates Dsor1.
* Dsor1 phosphorylates Rl.
* Rl inhibits Cic and Aop by phosphorylation.
* Rl phosphorylates Pnt.
* Pnt induces expression of 143901518 [PROX1].
* Cic represses expression of Tll and 143906520 [HKB].
* Aop represses expression of 143901518 [PROX1] and 143896353 [LZ].
* 143896353 [LZ] induces expression of 143901518 [PROX1].
* 143893907 [KEK1] inhibits Egfr.
* 143899212 [TOR] activates Shc, 143898964 [DOS] and 143896390 [PTPN11].
* 143896390 [PTPN11] activates Drk and 143898964 [DOS].
* Drk activates 143898964 [DOS] and Sos.
* Vap inhibits Ras85d.
* Boss inhibits Sev.
* Sev activates Drk, 143898964 [DOS] and 143896390 [PTPN11].
* Sty inhibits Drk.
* Sty activates Rasgap1.
* Rasgap1 inhibits Ras85d.
* Mts dephosphorylates Ksr and Raf.
* Ksr binds 14-3-3zeta.
* Msk activates Rl.
* 143905702 [XPO1] inhibits Aop.
* Eff inhibits 143893393 [TTK] by ubiquitination.
* 143893393 [TTK] represses expression of 143896353 [LZ].
* Src42a phosphorylates Dok.
* Src64b phosphorylates Dok.
* Btk29a phosphorylates Dok.
* 143900101 [RREB1] inhibits the complex of Jra + Kay.
* The complex of Jra + Kay induces expression of 143900213 [BMP4], Chic and 143902610 [DUSP10].
* 143902610 [DUSP10] inhibits Bsk by dephosphorylation.
* Bsk phosphorylates Jra.
* Bsk inhibits Aop by phosphorylation.
* Aop represses expression of 143900213 [BMP4], Chic and 143902610 [DUSP10].
* Jra binds Kay.
* Egr activates Wgn.
* Wgn activates 143902812 [TRAF6].
* 143902812 [TRAF6] binds 143898759 [MAP3K7].
* 143898759 [MAP3K7] phosphorylates 143903809 [MAP2K7] and 143898164 [MAP2K4].
* 143898164 [MAP2K4] phosphorylates Bsk.
* 143903809 [MAP2K7] phosphorylates Bsk.
* Mtl/Rac1/143905628 [RAC1] activates 143906264 [MAP3K9].
* 143906264 [MAP3K9] phosphorylates 143903809 [MAP2K7].
* 143908067 [PPM1B] inhibits 143906264 [MAP3K9] and 143898759 [MAP3K7] by dephosphorylation.
* Cka binds Bsk, 143903809 [MAP2K7], Jra and Kay.
* Cyld activates 143902812 [TRAF6].
* Tab2 binds 143902812 [TRAF6] and 143898759 [MAP3K7].
* Mekk1 phosphorylates Lic.
* Lic phosphorylates 143904879 [P38].
* 143904879 [P38] phosphorylates Atf-2 and Mef2.
* 143904879 [P38] indirectly induces expression of Bi.
* Atf-2 induces expression of Duox/143894063 [DUOX].
* Mef2 induces expression of Sod2.
* Ask1 phosphorylates Lic.
* 143898759 [MAP3K7] phosphorylates Lic.
* 143906264 [MAP3K9] phosphorylates Lic.
* 143900213 [BMP4] activates Tkv.
* Tkv acts indirectly on 143904879 [P38].

## Genes
* Aos (143894105): protein giant-lens (argos) [K02104]
* Pnt (143907209): C-ets-1 [K02678]
* Sos (143903603): son of sevenless [K03099]
* 143902812: TNF receptor-associated factor 6 [K03175; EC 2.3.2.27]
* Aop (143901457): ETS translocation variant 6/7 [K03211]
* Vap (143906292): Ras GTPase-activating protein 1 [K04352]
* Egfr (143895499): epidermal growth factor receptor [K04361; EC 2.7.10.1]
* Drk (143893319): growth factor receptor-bound protein 2 [K04364]
* Raf (143900623): B-Raf proto-oncogene serine/threonine-protein kinase [K04365; EC 2.7.11.1]
* Dsor1 (143906160): mitogen-activated protein kinase kinase 1 [K04368; EC 2.7.12.2]
* Rl (143900608): mitogen-activated protein kinase 1/3 [K04371; EC 2.7.11.24]
* Mts (143900737): serine/threonine-protein phosphatase 2A catalytic subunit [K04382; EC 3.1.3.16]
* Mtl (143900446): Ras-related C3 botulinum toxin substrate 1 [K04392]
* Rac1 (143905100): Ras-related C3 botulinum toxin substrate 1 [K04392]
* 143905628: Ras-related C3 botulinum toxin substrate 1 [K04392]
* Tab2 (143900884): TAK1-binding protein 2 [K04404]
* 143906264: mitogen-activated protein kinase kinase kinase 9 [K04417; EC 2.7.11.25]
* Ask1 (143902598): mitogen-activated protein kinase kinase kinase 5 [K04426; EC 2.7.11.25]
* 143898759: mitogen-activated protein kinase kinase kinase 7 [K04427; EC 2.7.11.25]
* Mekk1 (143897456): mitogen-activated protein kinase kinase kinase 4 [K04428; EC 2.7.11.25]
* 143898164: mitogen-activated protein kinase kinase 4 [K04430; EC 2.7.12.2]
* 143903809: mitogen-activated protein kinase kinase 7 [K04431; EC 2.7.12.2]
* Lic (143898062): mitogen-activated protein kinase kinase 3 [K04432; EC 2.7.12.2]
* Bsk (143903779): mitogen-activated protein kinase 8/9/10 (c-Jun N-terminal kinase) [K04440; EC 2.7.11.24]
* 143904879: p38 MAP kinase [K04441; EC 2.7.11.24]
* Jra (143904912): transcription factor AP-1 [K04448]
* Atf-2 (143894521): cyclic AMP-dependent transcription factor ATF-2 [K04450]
* 143908067: protein phosphatase 1B [K04461; EC 3.1.3.16]
* 143902254: transducin (beta)-like 1 [K04508]
* Sod2 (143900378): superoxide dismutase, Fe-Mn family [K04564; EC 1.15.1.1]
* Boss (143899798): bride of sevenless protein [K04623]
* 143900213: bone morphogenetic protein 4 [K04662]
* Sev (143897143): proto-oncogene tyrosine-protein kinase ROS [K05088; EC 2.7.10.1]
* Src64b (143903361): tyrosine-protein kinase Src [K05704; EC 2.7.10.2]
* Chic (143908440): profilin [K05759]
* Shc (143900170): SHC-transforming protein 1 [K06279]
* Eff (143904247): ubiquitin-conjugating enzyme E2 D [K06689; EC 2.3.2.23]
* 143896390: tyrosine-protein phosphatase non-receptor type 11 [K07293; EC 3.1.3.48]
* Btk29a (143907375): tyrosine-protein kinase Tec [K07364; EC 2.7.10.2]
* Ras85d (143906297): GTPase KRas [K07827]
* Tll (143904102): nuclear receptor subfamily 2 group E member 1 [K08545]
* Cyld (143905638): ubiquitin carboxyl-terminal hydrolase CYLD [K08601; EC 3.4.19.12]
* Src42a (143906580): fyn-related kinase [K08892; EC 2.7.10.2]
* Kay (143899495): fos-like antigen, invertebrate [K09031]
* 143893393: tramtrack [K09237]
* Mef2 (143894458): MADS-box transcription enhancer factor 2A [K09260]
* Bi (143896799): T-box protein 2 [K10176]
* Tsl (143904558): torso-like protein [K12377]
* 143899212: tyrosine-protein kinase receptor torso [K12378; EC 2.7.10.1]
* 143906520: huckebein [K12379]
* Rasgap1 (143903895): Ras GTPase-activating protein 3 [K12380]
* 143894063: dual oxidase [K13411; EC 1.6.3.1, 1.11.1.-]
* Duox (143900542): dual oxidase [K13411; EC 1.6.3.1, 1.11.1.-]
* Tkv (143900927): bone morphogenetic protein receptor type-1B [K13578; EC 2.7.11.30]
* 143905702: exportin-1 [K14290]
* 14-3-3zeta (143900926): 14-3-3 protein beta/theta/zeta [K16197]
* Egr (143897931): eiger [K16678]
* Wgn (143900487): wengen [K16679]
* Vn (143904220): protein vein [K16690]
* Sty (143907960): protein sprouty homolog 2 [K17383]
* Cka (143902984): striatin 1/3/4 [K17608]
* Ksr (143900713): kinase suppressor of Ras 2 [K18529; EC 2.7.11.1]
* 143900101: ras-responsive element-binding protein 1 [K20210]
* 143901518: prospero homeobox 1 [K20211]
* 143896353: RUNX transcription factor Lozenge [K20214]
* 143902610: dual specificity protein phosphatase 10 [K20216; EC 3.1.3.16, 3.1.3.48]
* Msk (143901289): importin-7 [K20223]
* Cic (143897313): capicua transcriptional repressor [K20225]
* 143893778: female sterile (1) M3, polehole [K20227]
* Fs(1)n (143905579): female sterile (1) Nasrat [K20228]
* 143893907: kekkon-1 [K20230]
* 143898964: protein daughter of sevenless [K20231]
* Dok (143902717): docking protein 2 [K20234]

Name of this pathway: MAPK signaling pathway - fly - Temnothorax americanus
KEGG pathway tame04013
Class: Environmental Information Processing > Signal transduction
